Protein translocation > endoplasmic reticulum > co-translational insertion system > Sec61 subcomplex > subunit gamma
Ceratophyllum demersum, MapMan bin assignment (PLAZA 5.0)

Identifier: 23.3.1.3.3
Parent bin: Protein translocation > endoplasmic reticulum > co-translational insertion system > Sec61 subcomplex

Genes assigned to this bin (4):
- CDE02G0674
- CDE05G3046
- CDE06G0432
- CDE06G1168
